Organism: Burkholderia multivorans ATCC 17616. Proteins placed by automatic annotation (unreviewed entries).

Member: tRNA-guanosine(34) preQ1 transglycosylase (EC 2.4.2.29). Genes: tgt (BMULJ_00574, A0A0H3KGY5)
  7-aminomethyl-7-carbaguanine + guanosine(34) in tRNA = 7-aminomethyl-7-carbaguanosine(34) in tRNA + guanine [RHEA:24104]
Member: S-adenosylmethionine:tRNA ribosyltransferase-isomerase (EC 2.4.99.17). Genes: queA (BMULJ_00575, A0A0H3KCC2)
  7-aminomethyl-7-carbaguanosine(34) in tRNA + S-adenosyl-L-methionine = epoxyqueuosine(34) in tRNA + adenine + L-methionine + 2 H(+) [RHEA:32155]
Member: epoxyqueuosine reductase (EC 1.17.99.6). Genes: queG (BMULJ_02525, A0A0H3KH58)
  epoxyqueuosine(34) in tRNA + AH2 = queuosine(34) in tRNA + A + H2O [RHEA:32159]

Pathway: tRNA-queuosine biosynthesis (trna modification) in Burkholderia multivorans ATCC 17616.
